# Lipoic acid metabolism - Citricoccus sp. SGAir0253
KEGG pathway cig00785
Organism: Citricoccus sp. SGAir0253 (Prokaryotes > Bacteria > Actinomycetota > Citricoccus)
Projected from a reference pathway through KEGG orthologs, so not all of it need apply to this organism.
Class: Metabolism > Metabolism of cofactors and vitamins

## Lipoic acid biosynthesis, plants and bacteria, octanoyl-ACP => dihydrolipoyl-E2/H (module M00881, partly present)
(1) Octanoyl-[acp] => [Lipoyl-carrier protein E2]-N6-octanoyl-L-lysine. Reaction R12427. No gene is listed for this step.
(2) [Lipoyl-carrier protein E2]-N6-octanoyl-L-lysine => Enzyme N6-(dihydrolipoyl)lysine. [Lipoyl-carrier protein E2]-N6-octanoyl-L-lysine + [Fe-S] cluster scaffold protein carrying a [4Fe-4S]2+ cluster + 2 S-Adenosyl-L-methionine + 2 Reduced [2Fe-2S] ferredoxin + 8 H+ <=> Enzyme N6-(dihydrolipoyl)lysine + [Fe-S] cluster scaffold protein + 2 Hydrogen sulfide + 4 Fe2+ + 2 L-Methionine + 2 5'-Deoxyadenosine + 2 Oxidized [2Fe-2S] ferredoxin (R12423, EC 2.8.1.8). Catalysed by lipoyl synthase: lipA (E7744_06385).
(3) From the substrate of step 1: Octanoyl-[acp] => [Glycine cleavage system H]-N6-octanoyl-L-lysine. Reaction R12428. No gene is listed for this step.
(4) [Glycine cleavage system H]-N6-octanoyl-L-lysine => Dihydrolipoylprotein. [Glycine cleavage system H]-N6-octanoyl-L-lysine + [Fe-S] cluster scaffold protein carrying a [4Fe-4S]2+ cluster + 2 S-Adenosyl-L-methionine + 2 Reduced [2Fe-2S] ferredoxin + 8 H+ <=> Dihydrolipoylprotein + [Fe-S] cluster scaffold protein + 2 Hydrogen sulfide + 4 Fe2+ + 2 L-Methionine + 2 5'-Deoxyadenosine + 2 Oxidized [2Fe-2S] ferredoxin (R12424, EC 2.8.1.8). Catalysed by lipoyl synthase: lipA.

## Further reactions
  Pyruvate + Thiamin diphosphate => 2-(alpha-Hydroxyethyl)thiamine diphosphate. Pyruvate + Thiamin diphosphate <=> 2-(alpha-Hydroxyethyl)thiamine diphosphate + CO2 (R00014, EC 1.2.4.1). Catalysed by pyruvate dehydrogenase E1 component: aceE (E7744_09215).
  2-(alpha-Hydroxyethyl)thiamine diphosphate + Enzyme N6-(lipoyl)lysine <=> [Dihydrolipoyllysine-residue acetyltransferase] S-acetyldihydrolipoyllysine + Thiamin diphosphate (R03270, EC 1.2.4.1). Catalysed by pyruvate dehydrogenase E1 component: aceE.
  Enzyme N6-(dihydrolipoyl)lysine <=> Enzyme N6-(lipoyl)lysine. Enzyme N6-(dihydrolipoyl)lysine + NAD+ <=> Enzyme N6-(lipoyl)lysine + NADH + H+ (R07618, EC 1.8.1.4). Catalysed by dihydrolipoyl dehydrogenase: lpdA (E7744_06410).
  Dihydrolipoylprotein <=> Lipoylprotein. Dihydrolipoylprotein + NAD+ <=> Lipoylprotein + NADH + H+ (R03815, EC 1.8.1.4). Catalysed by dihydrolipoyl dehydrogenase: lpdA.
  2-Oxoglutarate + Thiamin diphosphate => 3-Carboxy-1-hydroxypropyl-ThPP. 2-Oxoglutarate + Thiamin diphosphate <=> 3-Carboxy-1-hydroxypropyl-ThPP + CO2 (R00621, EC 1.2.4.2). Catalysed by multifunctional 2-oxoglutarate metabolism enzyme: E7744_09960.
  3-Carboxy-1-hydroxypropyl-ThPP + Enzyme N6-(lipoyl)lysine <=> [Dihydrolipoyllysine-residue succinyltransferase] S-succinyldihydrolipoyllysine + Thiamin diphosphate (R03316, EC 1.2.4.2). Catalysed by multifunctional 2-oxoglutarate metabolism enzyme: E7744_09960.
  Links Thiamin diphosphate + 3-Methyl-2-oxobutanoic acid and 2-Methyl-1-hydroxypropyl-ThPP. 3-Methyl-2-oxobutanoic acid + Thiamin diphosphate <=> 2-Methyl-1-hydroxypropyl-ThPP + CO2 (R07599, EC 1.2.4.4). Catalysed by 2-oxoisovalerate dehydrogenase E1 component subunit beta: E7744_01575; 2-oxoisovalerate dehydrogenase E1 component: E7744_14620.
  Links 2-Methyl-1-hydroxypropyl-ThPP + Enzyme N6-(lipoyl)lysine and Thiamin diphosphate + [Dihydrolipoyllysine-residue (2-methylpropanoyl)transferase] S-(2-methylpropanoyl)dihydrolipoyllysine. 2-Methyl-1-hydroxypropyl-ThPP + Enzyme N6-(lipoyl)lysine <=> [Dihydrolipoyllysine-residue (2-methylpropanoyl)transferase] S-(2-methylpropanoyl)dihydrolipoyllysine + Thiamin diphosphate (R07600, EC 1.2.4.4). Catalysed by 2-oxoisovalerate dehydrogenase E1 component subunit beta: E7744_01575; 2-oxoisovalerate dehydrogenase E1 component: E7744_14620.
  Links Thiamin diphosphate + 4-Methyl-2-oxopentanoate and 3-Methyl-1-hydroxybutyl-ThPP. 4-Methyl-2-oxopentanoate + Thiamin diphosphate <=> 3-Methyl-1-hydroxybutyl-ThPP + CO2 (R07601, EC 1.2.4.4). Catalysed by 2-oxoisovalerate dehydrogenase E1 component subunit beta: E7744_01575; 2-oxoisovalerate dehydrogenase E1 component: E7744_14620.
  Links 3-Methyl-1-hydroxybutyl-ThPP + Enzyme N6-(lipoyl)lysine and Thiamin diphosphate + [Dihydrolipoyllysine-residue (2-methylpropanoyl)transferase] S-(3-methylbutanoyl)dihydrolipoyllysine. 3-Methyl-1-hydroxybutyl-ThPP + Enzyme N6-(lipoyl)lysine <=> [Dihydrolipoyllysine-residue (2-methylpropanoyl)transferase] S-(3-methylbutanoyl)dihydrolipoyllysine + Thiamin diphosphate (R07602, EC 1.2.4.4). Catalysed by 2-oxoisovalerate dehydrogenase E1 component subunit beta: E7744_01575; 2-oxoisovalerate dehydrogenase E1 component: E7744_14620.
  Links Thiamin diphosphate + (S)-3-Methyl-2-oxopentanoic acid and 2-Methyl-1-hydroxybutyl-ThPP. (S)-3-Methyl-2-oxopentanoic acid + Thiamin diphosphate <=> 2-Methyl-1-hydroxybutyl-ThPP + CO2 (R07603, EC 1.2.4.4). Catalysed by 2-oxoisovalerate dehydrogenase E1 component subunit beta: E7744_01575; 2-oxoisovalerate dehydrogenase E1 component: E7744_14620.
  Links 2-Methyl-1-hydroxybutyl-ThPP + Enzyme N6-(lipoyl)lysine and Thiamin diphosphate + [Dihydrolipoyllysine-residue (2-methylpropanoyl)transferase] S-(2-methylbutanoyl)dihydrolipoyllysine. 2-Methyl-1-hydroxybutyl-ThPP + Enzyme N6-(lipoyl)lysine <=> [Dihydrolipoyllysine-residue (2-methylpropanoyl)transferase] S-(2-methylbutanoyl)dihydrolipoyllysine + Thiamin diphosphate (R07604, EC 1.2.4.4). Catalysed by 2-oxoisovalerate dehydrogenase E1 component subunit beta: E7744_01575; 2-oxoisovalerate dehydrogenase E1 component: E7744_14620.
  [Dihydrolipoyllysine-residue succinyltransferase] S-succinyldihydrolipoyllysine => Succinyl-CoA + Enzyme N6-(dihydrolipoyl)lysine. Succinyl-CoA + Enzyme N6-(dihydrolipoyl)lysine <=> CoA + [Dihydrolipoyllysine-residue succinyltransferase] S-succinyldihydrolipoyllysine (R02570, EC 2.3.1.61). Catalysed by multifunctional 2-oxoglutarate metabolism enzyme: E7744_09960.

## Other genes on the map
  gcvH (E7744_08725): glycine cleavage system protein GcvH [K02437]
